One subsystem of Gut microbiome atlas model msp_1846, a genome-scale metabolic model of unclassified Faecalibacterium (metagenomic species pangenome msp_1846): 3 reactions.
The model file names no subsystems; reactions are grouped by the subsystem or pathway that their identifiers have in BiGG, VMH, KEGG or MetaCyc, so a group may be only a fragment of its pathway.

reaction | equation | compartment | EC | gene rule | PMID
Isocitrate:NADP+ oxidoreductase (decarboxylating) | NADP + Isocitrate => NADPH + CO2 + 2-Oxoglutarate | cytosol | 1.1.1.42 | - | -
glutathione hydralase (periplasmic) | H2O + GSH <=> L-Glutamate + Cys-Gly | cytosol | 2.3.2.2, 3.4.11.4 | - | -
membrane alanyl aminopeptidase | H2O + Cys-Gly <=> Glycine + L-Cysteine | cytosol | 3.4.11.2, 3.4.11.1, 3.4.11.23, 3.4.13.3 | - | -

Subsystem: Glutathione metabolism